A KEGG organism pathway
Organism: Haliotis rufescens (red abalone) (Eukaryotes > Animals > other Protostomes > Mollusks)
Derived from the reference map by orthology, which does not show that the pathway is active here.

## Reactions
  Phenylpyruvate <=> L-Phenylalanine. L-Phenylalanine + 2-Oxoglutarate <=> Phenylpyruvate + L-Glutamate (R00694, EC 2.6.1.1, 2.6.1.5). Catalysed by tyrosine aminotransferase: 124147250; aspartate aminotransferase, cytoplasmic: 124141251; aspartate aminotransferase, mitochondrial: 124119679.
  Phenylpyruvate => 2-Hydroxyphenylacetate. Phenylpyruvate + Oxygen <=> 2-Hydroxyphenylacetate + CO2 (R01372, EC 1.13.11.27). Catalysed by 4-hydroxyphenylpyruvate dioxygenase: 124122736.
  Phenylacetaldehyde <=> Phenylacetic acid. Phenylacetaldehyde + NAD+ + H2O <=> Phenylacetic acid + NADH + H+ (R02536, EC 1.2.1.5). Catalysed by aldehyde dehydrogenase (NAD(P)+): 124111436.
  Phenylacetaldehyde <=> Phenylacetic acid. Phenylacetaldehyde + NADP+ + H2O <=> Phenylacetic acid + NADPH + H+ (R02537, EC 1.2.1.5). Catalysed by aldehyde dehydrogenase (NAD(P)+): 124111436.
  Phenylpyruvate <=> 2-Hydroxy-3-phenylpropenoate (R01378, EC 5.3.2.1). Catalysed by phenylpyruvate tautomerase: 124117819, 124117820, 124117827, 124117829, 124117833, 124118493, 124118497, 124132654.
  L-Phenylalanine => Phenylpyruvate. L-Phenylalanine + H2O + Oxygen <=> Phenylpyruvate + Ammonia + Hydrogen peroxide (R00689, EC 1.4.3.2). Catalysed by L-amino-acid oxidase: 124110692, 124110693, 124110715, 124110716, 124110823, 124110824, 124113997, 124113999, 124114004, 124116185, 124132876, 124149366, 124151981, 124152001.
  2-Phenylacetamide => Phenylacetic acid. 2-Phenylacetamide + H2O <=> Phenylacetic acid + Ammonia (R02540, EC 3.5.1.4). Catalysed by amidase: 124113480, 124120902, 124120911, 124121164, 124122319, 124134835.
  L-Phenylalanine => Phenethylamine. L-Phenylalanine <=> Phenethylamine + CO2 (R00699, EC 4.1.1.28). Catalysed by aromatic-L-amino-acid/L-tryptophan decarboxylase: 124123605, 124142820.
  Phenethylamine <=> Phenylacetaldehyde. Phenethylamine + Oxygen + H2O <=> Phenylacetaldehyde + Ammonia + Hydrogen peroxide (R02613, EC 1.4.3.21, 1.4.3.4). Catalysed by monoamine oxidase: 124118096, 124130885, 124144532, 124144533, 124144534; primary-amine oxidase: 124121901, 124142938.
  L-Phenylalanine => L-Tyrosine. Tetrahydrobiopterin + L-Phenylalanine + Oxygen <=> Dihydrobiopterin + L-Tyrosine + H2O (R01795, EC 1.14.16.1). Catalysed by phenylalanine-4-hydroxylase: 124125615.

Name of this pathway: Phenylalanine metabolism - Haliotis rufescens (red abalone)
KEGG pathway hrf00360
Class: Metabolism > Amino acid metabolism
